Pathway: RNA polymerase - Phototrophicus methaneseepsis
KEGG pathway pmet03020
Organism: Phototrophicus methaneseepsis (Prokaryotes > Bacteria > Chloroflexota > Phototrophicus)
Projected from a reference pathway through KEGG orthologs, so not all of it need apply to this organism.
Class: Genetic Information Processing > Transcription

Genes
* G4Y79_10310: DNA-directed RNA polymerase subunit beta [K03043; EC 2.7.7.6]
* G4Y79_10755: DNA-directed RNA polymerase subunit alpha [K03040; EC 2.7.7.6]
